AGORA2 Shigella sonnei FDAARGOS 71: Reactions with no subsystem
Organism: Shigella sonnei FDAARGOS 71
30 reactions and 14 genes.

reaction | equation | compartment | EC | gene rule | PMID
ATP synthase (four protons for one ATP), periplasmatic | ADP [cytosol] + 4 H+ [periplasm] + phosphate [cytosol] → ATP [cytosol] + H2O [cytosol] + 3 H+ [cytosol] | several | - | - | -
cytochrome oxidase bd (ubiquinol-8: 2 protons), periplasmatic | 2 H+ [cytosol] + 0.5 O2 [cytosol] + Ubiquinol-8 [cytosol] → H2O [cytosol] + 2 H+ [periplasm] + Ubiquinone-8 [cytosol] | several | - | - | -
formate dehydrogenase (quinone-8: 2 protons), periplasmatic | Formate [cytosol] + 3 H+ [cytosol] + Ubiquinone-8 [cytosol] → CO2 [cytosol] + 2 H+ [periplasm] + Ubiquinol-8 [cytosol] | several | - | - | -
FMNH2-dependent monooxygenase | Reduced FMN + Isethionic acid + O2 → FMN + glycolaldehyde + H2O + H+ + Sulfite | cytosol | 1.14.14.5 | Shigella_sonnei_FDAARGOS_71__.RAST.CDS.3545 or Shigella_sonnei_FDAARGOS_71__.RAST.CDS.3544 | -
FMNH2-dependent monooxygenase (methanesulfonate) | Reduced FMN + methanesulfonate + O2 → formaldehyde + FMN + H2O + H+ + Sulfite | cytosol | 1.14.14.34, 1.14.14.5, 1.14.14. | Shigella_sonnei_FDAARGOS_71__.RAST.CDS.3544 or Shigella_sonnei_FDAARGOS_71__.RAST.CDS.3545 | -
FMNH2-dependent monooxygenase (ethanesulfonate) | ethanesulfonate + Reduced FMN + O2 → Acetaldehyde + FMN + H2O + H+ + Sulfite | cytosol | - | Shigella_sonnei_FDAARGOS_71__.RAST.CDS.3544 or Shigella_sonnei_FDAARGOS_71__.RAST.CDS.3545 | -
FMNH2-dependent monooxygenase (butanesulfonate) | butanesulfonate + Reduced FMN + O2 → Butanal + FMN + H2O + H+ + Sulfite | cytosol | 1.14.14.5 | Shigella_sonnei_FDAARGOS_71__.RAST.CDS.3544 or Shigella_sonnei_FDAARGOS_71__.RAST.CDS.3545 | -
FMN-dependent monooxygenase (hexanesulfonate) | Reduced FMN + hexanesulfonate + O2 → FMN + H2O + H+ + hexanal + Sulfite | cytosol | - | Shigella_sonnei_FDAARGOS_71__.RAST.CDS.3544 or Shigella_sonnei_FDAARGOS_71__.RAST.CDS.3545 | -
FMNH2-dependent monooxygenase (sulfoacetate) | Reduced FMN + O2 + sulfoacetate → FMN + glyoxylate + H2O + H+ + Sulfite | cytosol | - | Shigella_sonnei_FDAARGOS_71__.RAST.CDS.3544 or Shigella_sonnei_FDAARGOS_71__.RAST.CDS.3545 | -
frdo | Reduced ferredoxin + NADP+ → Oxidized ferredoxin + H+ + NADPH | cytosol | 1.18.1.2 | Shigella_sonnei_FDAARGOS_71__.RAST.CDS.2061 | -
hydrogenase (ubiquinone-8: 2 protons), periplasmatic | Hydrogen [cytosol] + 2 H+ [cytosol] + Ubiquinone-8 [cytosol] → 2 H+ [periplasm] + Ubiquinol-8 [cytosol] | several | - | - | -
NADH dehydrogenase (ubiquinone-8 ) | H+ + NADH + Ubiquinone-8 → NAD+ + Ubiquinol-8 | cytosol | 1.6.5.3 | Shigella_sonnei_FDAARGOS_71__.RAST.CDS.3757 | -
NADH dehydrogenase (ubiquinone-8 & 3.5 protons), periplasmatic | 4.5 H+ [cytosol] + NADH [cytosol] + Ubiquinone-8 [cytosol] → 3.5 H+ [periplasm] + NAD+ [cytosol] + Ubiquinol-8 [cytosol] | several | - | - | -
Nitrate reductase (Ubiquinol-8), periplasmatic | 2 H+ [cytosol] + Nitrate [cytosol] + Ubiquinol-8 [cytosol] → H2O [cytosol] + 2 H+ [periplasm] + Nitrite [cytosol] + Ubiquinone-8 [cytosol] | several | - | - | -
nitrite Reductase (NADH) | 5 H+ + 3 NADH + Nitrite → 2 H2O + 3 NAD+ + Ammonium | cytosol | 1.7.1.15 | Shigella_sonnei_FDAARGOS_71__.RAST.CDS.1386 and unknown gene and Shigella_sonnei_FDAARGOS_71__.RAST.CDS.1385 | -
Nitrite reductase (NADP) | 5 H+ + 3 NADPH + Nitrite → 2 H2O + 3 NADP+ + Ammonium | cytosol | 1.7.1.4 | Shigella_sonnei_FDAARGOS_71__.RAST.CDS.1385 or Shigella_sonnei_FDAARGOS_71__.RAST.CDS.1386 | -
Cytochrome c nitrite reductase | 6 Ferricytochrome c + 2 H2O + Ammonium ⇌ 6 Ferrocytochrome C + 8 H+ + Nitrite | cytosol | 1.7.2.2 | Shigella_sonnei_FDAARGOS_71__.RAST.CDS.2228 | -
cytochrome oxidase bd (menaquinol-8: 2 protons), periplasmatic | 2 H+ [cytosol] + Menaquinol 8 [cytosol] + 0.5 O2 [cytosol] → H2O [cytosol] + 2 H+ [periplasm] + Menaquinone 8 [cytosol] | several | - | - | -
Hydrogenase (menaquinone8: 2 protons), periplasmatic | Hydrogen [cytosol] + 2 H+ [cytosol] + Menaquinone 8 [cytosol] → 2 H+ [periplasm] + Menaquinol 8 [cytosol] | several | - | - | -
Dimethyl sulfoxide reductase (Menaquinol 8) | Dimethyl sulfoxide + Menaquinol 8 → Dimethyl sulfide + H2O + Menaquinone 8 | cytosol | 1.8.5.3 | Shigella_sonnei_FDAARGOS_71__.RAST.CDS.3498 and Shigella_sonnei_FDAARGOS_71__.RAST.CDS.3497 and Shigella_sonnei_FDAARGOS_71__.RAST.CDS.3499 | -
NADH dehydrogenase (menaquinone-8 & 0 protons) | H+ + Menaquinone 8 + NADH → Menaquinol 8 + NAD+ | cytosol | 1.6.5.3 | Shigella_sonnei_FDAARGOS_71__.RAST.CDS.3757 | -
Nitrate reductase (Menaquinol-8), periplasmatic | 2 H+ [cytosol] + Menaquinol 8 [cytosol] + Nitrate [cytosol] → H2O [cytosol] + 2 H+ [periplasm] + Menaquinone 8 [cytosol] + Nitrite [cytosol] | several | - | - | -
bio1 | 0.0030965 10-Formyltetrahydrofolate + 0.0030965 2-Demethylmenaquinone 8 + 0.0030965 5-Methyltetrahydrofolate + 0.0030965 acyl carrier protein + 0.025011 Peptidoglycan polymer (n subunits) + 0.0030965 Adenosylcobalamin + 0.42793 L-alanine + 0.0030965 S-Adenosyl-L-methionine + 0.2467 L-arginine + 0.20083 L-asparagine + 0.20083 L-aspartate + 40.1102 ATP + 0.0030965 calcium(2+) + 0.0030965 Chloride + 0.010648 cardiolipin (tetraoctadecanoyl, n-C18:0) + 0.010648 cardiolipin (14-methyl-hexadecanoyl, anteiso-C17) + 0.010648 cardiolipin (15-methyl-hexadecanoyl, iso-C17) + 0.0030965 CoA + 0.0030965 Co2+ + 0.025011 core oligosaccharide lipid A + 0.084104 CTP + 0.0030965 Cu2+ + 0.076147 L-cysteine + 0.0157 dATP + 0.016341 dCTP + 0.016341 dGTP + DNA replication + 0.02504 dTDP-L-rhamnose + 0.0157 dTTP + 0.0030965 FAD + 0.0030965 Fe2+ + 0.0030965 Fe3+ + 0.21909 L-glutamine + 0.21909 L-glutamate + 0.50987 Glycine + 0.0030965 Reduced glutathione + 0.13541 GTP + 35.5403 H2O + 0.079264 L-histidine + 0.2418 L-isoleucine + 0.0030965 potassium + 0.02504 KDO(2)-lipid IV(A) with laurate + 0.37539 L-leucine + 0.28544 L-lysine + 0.1278 L-methionine + 0.0030965 magnesium + 0.0030965 Mn2+ + 0.0030965 Menaquinone 8 + 0.0030965 NAD+ + 0.0030965 NADP+ + 0.010648 phosphatidylethanolamine (dioctadecanoyl, n-C18:0) + 0.010648 Phosphatidylethanolamine (14-methyl-hexadecanoyl, anteiso-C17) + 0.010648 Phosphatidylethanolamine (15-methyl-hexadecanoyl, iso-C17) + 0.010648 Phosphatidylglycerol (dioctadecanoyl, n-C18:0) + 0.010648 Phosphatidylglycerol (14-methyl-hexadecanoyl, anteiso-C17) + 0.010648 Phosphatidylglycerol (15-methyl-hexadecanoyl, iso-C17) + 0.15452 L-phenylalanine + 0.0030965 Protoheme + 0.18435 L-proline + Protein biosynthesis + 0.0030965 Putrescine + 0.0030965 Pyridoxal 5-phosphate + 0.0030965 Ubiquinone-8 + 0.0030965 Riboflavin + RNA transcription + 0.17946 L-serine + 0.0030965 Siroheme + 0.0030965 sulfate + 0.0030965 Spermidine + 0.0030965 5,6,7,8-Tetrahydrofolate + 0.0030965 Thiamine diphosphate + 0.21107 L-threonine + 0.047202 L-tryptophan + 0.12068 L-tyrosine + 0.025011 Undecaprenyl diphosphate + 0.090832 UTP + 0.35223 L-valine + 0.0030965 Zinc → 0.025011 Peptidoglycan polymer (n-1 subunits) + 40 ADP + 0.0030965 apoprotein + Produced biomass + 0.0030965 Cobinamide + 0.0030965 5,6-Dimethylbenzimidazole + 40 H+ + 39.9969 phosphate + 0.4846 Diphosphate | cytosol | - | - | -
Trimethylamine N-oxide reductase (menaquinol 8) | H+ + Menaquinol 8 + Trimethylamine N-oxide → H2O + Menaquinone 8 + trimethylamine | cytosol | 1.6.6.9 | Shigella_sonnei_FDAARGOS_71__.RAST.CDS.3497 and Shigella_sonnei_FDAARGOS_71__.RAST.CDS.3499 and Shigella_sonnei_FDAARGOS_71__.RAST.CDS.3498 | -
Trimethylamine N-oxide reductase menaquinol 8 (extracellular) irreversible, periplasmatic | H+ [periplasm] + Menaquinol 8 [cytosol] + Trimethylamine N-oxide [periplasm] → H2O [periplasm] + Menaquinone 8 [cytosol] + trimethylamine [periplasm] | several | - | - | -
Trimethylamine N-oxide reductase demethylmenaquinol 8 (extracellular), periplasmatic | 2-Demethylmenaquinol 8 [cytosol] + H+ [periplasm] + Trimethylamine N-oxide [periplasm] ⇌ 2-Demethylmenaquinone 8 [cytosol] + H2O [periplasm] + trimethylamine [periplasm] | several | - | - | -
Hydrogenase (Demethylmenaquinone-8: 2 protons) | 2-Demethylmenaquinone 8 + Hydrogen → 2-Demethylmenaquinol 8 | cytosol | 1.12.99.6 | (Shigella_sonnei_FDAARGOS_71__.RAST.CDS.3589 or Shigella_sonnei_FDAARGOS_71__.RAST.CDS.1008) and (Shigella_sonnei_FDAARGOS_71__.RAST.CDS.3588 or Shigella_sonnei_FDAARGOS_71__.RAST.CDS.1011) | -
Dimethyl sulfoxide reductase (Demethylmenaquinol 8) | 2-Demethylmenaquinol 8 + Dimethyl sulfoxide → 2-Demethylmenaquinone 8 + Dimethyl sulfide + H2O | cytosol | 1.8.5.3 | Shigella_sonnei_FDAARGOS_71__.RAST.CDS.3498 and Shigella_sonnei_FDAARGOS_71__.RAST.CDS.3497 and Shigella_sonnei_FDAARGOS_71__.RAST.CDS.3499 | -
NADH dehydrogenase (demethylmenaquinone-8 & 0 protons) | 2-Demethylmenaquinone 8 + H+ + NADH → 2-Demethylmenaquinol 8 + NAD+ | cytosol | 1.6.5.3 | Shigella_sonnei_FDAARGOS_71__.RAST.CDS.3757 | -
Trimethylamine N-oxide reductase (demethylmenaquinol 8) | 2-Demethylmenaquinol 8 + H+ + Trimethylamine N-oxide → 2-Demethylmenaquinone 8 + H2O + trimethylamine | cytosol | 1.6.6.9 | Shigella_sonnei_FDAARGOS_71__.RAST.CDS.3498 and Shigella_sonnei_FDAARGOS_71__.RAST.CDS.3499 and Shigella_sonnei_FDAARGOS_71__.RAST.CDS.3497 | -

Genes: Shigella_sonnei_FDAARGOS_71__.RAST.CDS.3498, Shigella_sonnei_FDAARGOS_71__.RAST.CDS.3497, Shigella_sonnei_FDAARGOS_71__.RAST.CDS.3499, Shigella_sonnei_FDAARGOS_71__.RAST.CDS.3545, Shigella_sonnei_FDAARGOS_71__.RAST.CDS.3544, Shigella_sonnei_FDAARGOS_71__.RAST.CDS.2061, Shigella_sonnei_FDAARGOS_71__.RAST.CDS.3589, Shigella_sonnei_FDAARGOS_71__.RAST.CDS.1008, Shigella_sonnei_FDAARGOS_71__.RAST.CDS.3588, Shigella_sonnei_FDAARGOS_71__.RAST.CDS.1011, Shigella_sonnei_FDAARGOS_71__.RAST.CDS.3757, Shigella_sonnei_FDAARGOS_71__.RAST.CDS.1386, Shigella_sonnei_FDAARGOS_71__.RAST.CDS.1385, Shigella_sonnei_FDAARGOS_71__.RAST.CDS.2228